Chorismate biosynthesis in Acidovorax temperans

Class: Metabolic intermediate biosynthesis. Proteins placed by automatic annotation (unreviewed entries).

Sub-pathway: chorismate from D-erythrose 4-phosphate and phosphoenolpyruvate
Step 1 of 7: 3-deoxy-7-phosphoheptulonate synthase (EC 2.5.1.54). Genes: RP29_17500 (A0A0D7K5N6), RP29_08000 (A0A0D7K9G5)
  D-erythrose 4-phosphate + phosphoenolpyruvate + H2O = 7-phospho-2-dehydro-3-deoxy-D-arabino-heptonate + phosphate [RHEA:14717]
Step 2 of 7: 3-dehydroquinate synthase (EC 4.2.3.4). Genes: aroB (RP29_07300, A0A0D7KBB0)
  7-phospho-2-dehydro-3-deoxy-D-arabino-heptonate = 3-dehydroquinate + phosphate [RHEA:21968]
Step 3 of 7: 3-dehydroquinate dehydratase (EC 4.2.1.10). Genes: aroQ (RP29_01275, A0A0D7KDM6)
  3-dehydroquinate = 3-dehydroshikimate + H2O [RHEA:21096]
Step 4 of 7: shikimate dehydrogenase (NADP(+)) (EC 1.1.1.25). Genes: aroE (RP29_17550, A0A0D7K4Q7)
  shikimate + NADP(+) = 3-dehydroshikimate + NADPH + H(+) [RHEA:17737]
Step 5 of 7: shikimate kinase (EC 2.7.1.71). Genes: aroK (RP29_07825, A0A0D7KAP3)
  shikimate + ATP = 3-phosphoshikimate + ADP + H(+) [RHEA:13121]
Step 6 of 7: 3-phosphoshikimate 1-carboxyvinyltransferase (EC 2.5.1.19). Genes: aroA (RP29_11565, A0A0D7K8J2)
  3-phosphoshikimate + phosphoenolpyruvate = 5-O-(1-carboxyvinyl)-3-phosphoshikimate + phosphate [RHEA:21256]
Step 7 of 7: chorismate synthase (EC 4.2.3.5). Genes: aroC (RP29_19485, A0A0D7K3J4)
  5-O-(1-carboxyvinyl)-3-phosphoshikimate = chorismate + phosphate [RHEA:21020]
